Peptidoglycan biosynthesis in Biomaibacter acetigenes

Class: Cell wall biogenesis. Proteins placed by automatic annotation (unreviewed entries).

Member: UDP-N-acetylmuramate dehydrogenase (EC 1.3.1.98). Genes: murB (D2962_05440, A0A3G2R3U4)
  UDP-N-acetyl-alpha-D-muramate + NADP(+) = UDP-N-acetyl-3-O-(1-carboxyvinyl)-alpha-D-glucosamine + NADPH + H(+) [RHEA:12248]
Member: glutamate racemase (EC 5.1.1.3). Genes: murI (D2962_16600, A0A3G2R9D5)
  L-glutamate = D-glutamate [RHEA:12813]
Member: UDP-N-acetylmuramoyl-L-alanine--D-glutamate ligase (EC 6.3.2.9). Genes: murD (D2962_06715, A0A3G2R4Q2)
  UDP-N-acetyl-alpha-D-muramoyl-L-alanine + D-glutamate + ATP = UDP-N-acetyl-alpha-D-muramoyl-L-alanyl-D-glutamate + ADP + phosphate + H(+) [RHEA:16429]
Member: UDP-N-acetylglucosamine 1-carboxyvinyltransferase (EC 2.5.1.7). Genes: murA (D2962_06735, A0A3G2R4T1), murA (D2962_15275, A0A3G2R8H6)
  phosphoenolpyruvate + UDP-N-acetyl-alpha-D-glucosamine = UDP-N-acetyl-3-O-(1-carboxyvinyl)-alpha-D-glucosamine + phosphate [RHEA:18681]
Member: UDP-N-acetylmuramate--L-alanine ligase (EC 6.3.2.8). Genes: murC (D2962_06730, A0A3G2R4A8)
  UDP-N-acetyl-alpha-D-muramate + L-alanine + ATP = UDP-N-acetyl-alpha-D-muramoyl-L-alanine + ADP + phosphate + H(+) [RHEA:23372]
Member: UDP-N-acetylmuramoyl-L-alanyl-D-glutamate--2,6-diaminopimelate ligase (EC 6.3.2.13). Genes: murE (D2962_06700, A0A3G2R9X9)
  UDP-N-acetyl-alpha-D-muramoyl-L-alanyl-D-glutamate + meso-2,6-diaminopimelate + ATP = UDP-N-acetyl-alpha-D-muramoyl-L-alanyl-gamma-D-glutamyl-meso-2,6-diaminopimelate + ADP + phosphate + H(+) [RHEA:23676]
Member: peptidoglycan glycosyltransferase (EC 2.4.99.28). Genes: rodA (D2962_10465, A0A3G2R6A1)
  [GlcNAc-(1->4)-Mur2Ac(oyl-L-Ala-gamma-D-Glu-L-Lys-D-Ala-D-Ala)](n)-di-trans,octa-cis-undecaprenyl diphosphate + beta-D-GlcNAc-(1->4)-Mur2Ac(oyl-L-Ala-gamma-D-Glu-L-Lys-D-Ala-D-Ala)-di-trans,octa-cis-undecaprenyl diphosphate = [GlcNAc-(1->4)-Mur2Ac(oyl-L-Ala-gamma-D-Glu-L-Lys-D-Ala-D-Ala)](n+1)-di-trans,octa-cis-undecaprenyl diphosphate + di-trans,octa-cis-undecaprenyl diphosphate + H(+) [RHEA:23708]
Member: UDP-N-acetylmuramoyl-tripeptide--D-alanyl-D-alanine ligase (EC 6.3.2.10). Genes: murF (D2962_06705, A0A3G2R4P5)
  D-alanyl-D-alanine + UDP-N-acetyl-alpha-D-muramoyl-L-alanyl-gamma-D-glutamyl-meso-2,6-diaminopimelate + ATP = UDP-N-acetyl-alpha-D-muramoyl-L-alanyl-gamma-D-glutamyl-meso-2,6-diaminopimeloyl-D-alanyl-D-alanine + ADP + phosphate + H(+) [RHEA:28374]
Member: phospho-N-acetylmuramoyl-pentapeptide-transferase (EC 2.7.8.13). Genes: mraY (D2962_06710, A0A3G2R4G8)
  UDP-N-acetyl-alpha-D-muramoyl-L-alanyl-gamma-D-glutamyl-meso-2,6-diaminopimeloyl-D-alanyl-D-alanine + di-trans,octa-cis-undecaprenyl phosphate = di-trans,octa-cis-undecaprenyl diphospho-N-acetyl-alpha-D-muramoyl-L-alanyl-D-glutamyl-meso-2,6-diaminopimeloyl-D-alanyl-D-alanine + UMP [RHEA:28386]
Member: undecaprenyldiphospho-muramoylpentapeptide beta-N-acetylglucosaminyltransferase (EC 2.4.1.227). Genes: murG (D2962_06725, A0A3G2R4G1)
  di-trans,octa-cis-undecaprenyl diphospho-N-acetyl-alpha-D-muramoyl-L-alanyl-D-glutamyl-meso-2,6-diaminopimeloyl-D-alanyl-D-alanine + UDP-N-acetyl-alpha-D-glucosamine = di-trans,octa-cis-undecaprenyl diphospho-[N-acetyl-alpha-D-glucosaminyl-(1->4)]-N-acetyl-alpha-D-muramoyl-L-alanyl-D-glutamyl-meso-2,6-diaminopimeloyl-D-alanyl-D-alanine + UDP + H(+) [RHEA:31227]
Other members. Genes: D2962_03980 (A0A3G2R3G7), D2962_08680 (A0A3G2R5E7), D2962_08570 (A0A3G2R5L5), D2962_10255 (A0A3G2R6B0), D2962_11620 (A0A3G2R6S6), murJ (D2962_13270, A0A3G2R7Q1), murJ (D2962_12730, A0A3G2R8H5)
